# RNA biosynthesis > transcriptional regulation > transcriptional repression > LEUNIG-SEUSS repressor complex > component LUG/LUH

Organism: Setaria viridis
Source: MapMan bin assignment (PLAZA 5.0)

Genes assigned to this bin (6):
LOC117841526 LOC117856999 LOC117857261 LOC117856763 LOC117837267 LOC117857001

Identifier: 15.5.51.6.1
Parent bin: RNA biosynthesis > transcriptional regulation > transcriptional repression > LEUNIG-SEUSS repressor complex
